Organism: Schrenkiella parvula
Source: MapMan bin assignment (PLAZA 5.0)

Genes assigned to this bin (2):
- Sp7g36230
- Sp4g20720

MapMan bin: Nucleotide metabolism > pyrimidines > catabolism > alanine aminotransferase (PYD4)
Identifier: 6.2.4.6
Parent bin: Nucleotide metabolism > pyrimidines > catabolism
